Pathway: Nicotinate and nicotinamide metabolism - Shewanella frigidimarina
KEGG pathway sfr00760
Organism: Shewanella frigidimarina (Prokaryotes > Bacteria > other Gammaproteobacteria > Shewanella)
The steps and any description are KEGG's general ones. This genome's genes are matched to them by orthology.
Class: Metabolism > Metabolism of cofactors and vitamins

## NAD biosynthesis, aspartate => quinolinate => NAD (module M00115, complete in this genome)
(1) L-Aspartate => Iminoaspartate. L-Aspartate + Oxygen <=> Iminoaspartate + Hydrogen peroxide (R00481, EC 1.4.3.16). Catalysed by L-aspartate oxidase: Sfri_2936.
(2) Iminoaspartate => Quinolinate. Quinolinate + 2 H2O + Orthophosphate <=> Iminoaspartate + Glycerone phosphate (R04292, EC 2.5.1.72). Catalysed by quinolinate synthase: Sfri_1938.
(3) Quinolinate => Nicotinate D-ribonucleotide. Nicotinate D-ribonucleotide + Diphosphate + CO2 <=> Quinolinate + 5-Phospho-alpha-D-ribose 1-diphosphate (R03348, EC 2.4.2.19). Catalysed by nicotinate-nucleotide pyrophosphorylase (carboxylating): Sfri_3781.
(4) Nicotinate D-ribonucleotide <=> Deamino-NAD+. ATP + Nicotinate D-ribonucleotide <=> Diphosphate + Deamino-NAD+ (R03005, EC 2.7.7.18). Catalysed by nicotinate-nucleotide adenylyltransferase: Sfri_0702.
(5) Deamino-NAD+ => NAD+. ATP + Deamino-NAD+ + Ammonia <=> AMP + Diphosphate + NAD+ (R00189, EC 6.3.1.5). Catalysed by NAD+ synthase: Sfri_1542.

## Further reactions
Succinate semialdehyde => Succinate. Succinate semialdehyde + NAD+ + H2O <=> Succinate + NADH + H+ (R00713, EC 1.2.1.16). Catalysed by succinate-semialdehyde dehydrogenase / glutarate-semialdehyde dehydrogenase: Sfri_2032, Sfri_3004.
Succinate semialdehyde => Succinate. Succinate semialdehyde + NADP+ + H2O <=> Succinate + NADPH + H+ (R00714, EC 1.2.1.16, 1.2.1.79). Catalysed by succinate-semialdehyde dehydrogenase / glutarate-semialdehyde dehydrogenase: Sfri_2032, Sfri_3004.
Nicotinate D-ribonucleotide => Nicotinate D-ribonucleoside. Nicotinate D-ribonucleotide + H2O <=> Nicotinate D-ribonucleoside + Orthophosphate (R03346, EC 3.1.3.5). Catalysed by 5'-nucleotidase: Sfri_1111; 5'-nucleotidase: Sfri_1605; 5'/3'-nucleotidase: Sfri_1057; 5'-nucleotidase / UDP-sugar diphosphatase: Sfri_2309.
Nicotinate D-ribonucleoside <=> Nicotinate. Nicotinate D-ribonucleoside + Orthophosphate <=> Nicotinate + alpha-D-Ribose 1-phosphate + H+ (R02295, EC 2.4.2.1). Catalysed by purine-nucleoside phosphorylase: Sfri_1005.
Deamino-NAD+ => Nicotinate D-ribonucleotide. Deamino-NAD+ + H2O <=> AMP + Nicotinate D-ribonucleotide (R03004, EC 3.6.1.9). Catalysed by nucleoside triphosphate diphosphatase: Sfri_1050.
NAD+ => Nicotinamide D-ribonucleotide. NAD+ + H2O <=> AMP + Nicotinamide D-ribonucleotide (R00103, EC 3.6.1.9). Catalysed by nucleoside triphosphate diphosphatase: Sfri_1050.
Nicotinamide D-ribonucleotide <=> NAD+. ATP + Nicotinamide D-ribonucleotide <=> Diphosphate + NAD+ (R00137, EC 2.7.7.18). Catalysed by nicotinate-nucleotide adenylyltransferase: Sfri_0702.
NAD+ => NADP+. ATP + NAD+ <=> ADP + NADP+ (R00104, EC 2.7.1.23). Catalysed by NAD+ kinase: Sfri_2792.
NAD+ => Nicotinamide. NAD+ + Histone N6-acetyl-L-lysine + H2O <=> Nicotinamide + Histone-L-lysine + O-Acetyl-ADP-ribose + H+ (R10633, EC 2.3.1.286). Catalysed by NAD-dependent protein deacetylase/lipoamidase: Sfri_2337.
NAD+ => Nicotinamide. NAD+ + Protein N6-acetyl-L-lysine + H2O <=> Nicotinamide + Protein lysine + O-Acetyl-ADP-ribose + H+ (R10634, EC 2.3.1.286). Catalysed by NAD-dependent protein deacetylase/lipoamidase: Sfri_2337.
NAD+ <=> NADP+. NADPH + NAD+ + H+ <=> NADP+ + NADH + H+ (R13176, EC 7.1.1.1). Catalysed by proton-translocating NAD(P)+ transhydrogenase subunit alpha: Sfri_3194; proton-translocating NAD(P)+ transhydrogenase subunit beta: Sfri_3195.
Nicotinamide D-ribonucleotide => Nicotinate D-ribonucleotide. Nicotinamide D-ribonucleotide + H2O <=> Nicotinate D-ribonucleotide + Ammonia (R02322, EC 3.5.1.42). Catalysed by nicotinamide-nucleotide amidase: Sfri_0186.
Nicotinamide D-ribonucleotide => Nicotinamide-beta-riboside. Nicotinamide D-ribonucleotide + H2O <=> Nicotinamide-beta-riboside + Orthophosphate (R02323, EC 3.1.3.5). Catalysed by 5'-nucleotidase: Sfri_1111; 5'-nucleotidase: Sfri_1605; 5'/3'-nucleotidase: Sfri_1057; 5'-nucleotidase / UDP-sugar diphosphatase: Sfri_2309.
Nicotinamide-beta-riboside <=> Nicotinamide. Nicotinamide-beta-riboside + Orthophosphate <=> Nicotinamide + alpha-D-Ribose 1-phosphate (R02294, EC 2.4.2.1). Catalysed by purine-nucleoside phosphorylase: Sfri_1005.

## Compounds on the reference map, across all species
NAD+; NADP+; Pyruvate; Succinate; L-Aspartate; Glycerone phosphate; Fumarate; Nicotinamide; Propanoate; Succinate semialdehyde; Nicotinate; 4-Aminobutanoate; Nicotinamide D-ribonucleotide; Nicotine; Deamino-NAD+; 2,3-Dimethylmaleate; 6-Hydroxynicotinate; (S)-6-Hydroxynicotine; 2,5-Dihydroxypyridine; Nicotinate D-ribonucleotide; 6-Hydroxypseudooxynicotine; Maleic acid; Maleamate; Methylitaconate; 1-Methylnicotinamide; 2-Methyleneglutarate; (R)-6-Hydroxynicotine; 2,6-Dihydroxypyridine; Nicotinamide-beta-riboside; 2,3,6-Trihydroxypyridine; (2R,3S)-2,3-Dimethylmalate; Quinolinate; 6-Oxo-1,4,5,6-tetrahydronicotinate; Nicotinurate; Iminoaspartate; Nicotinate D-ribonucleoside; N1-Methyl-2-pyridone-5-carboxamide; N1-Methyl-4-pyridone-5-carboxamide; 1-Methylpyrrolinium; 2,6-Dihydroxynicotinate; 2,6-Dihydroxypseudooxynicotine; 4-Methylaminobutyrate; 2,6-Dihydroxy-N-methylmyosmine; Blue pigment; 2-Formylglutarate; (R)-Nicotine; (S)-2-(Hydroxymethyl)glutarate; N-Formylmaleamic acid; 4-Oxo-1-(3-pyridyl)-1-butanone; 3-Succinoylpyridine; 6-Hydroxy-3-succinoylpyridine; Pseudooxynicotine; 3,3'-Bipyridine-2,2',5,5',6,6'-hexol; 5-(N-Methyl-4,5-dihydro-1H-pyrrol-2-yl)pyridin-2-ol; N-Methylmyosmine

## Modules complete in this genome
NAD biosynthesis, aspartate => quinolinate => NAD (M00115)

## Related pathways
Citrate cycle (TCA cycle); Alanine, aspartate and glutamate metabolism; Tryptophan metabolism; Pyruvate metabolism; C5-Branched dibasic acid metabolism
